One subsystem of EMBL GEMs Thermobifida fusca YX, a genome-scale metabolic model of Thermobifida fusca YX: 4 reactions and 3 genes.
The model file names no subsystems; reactions are grouped by the subsystem or pathway that their identifiers have in BiGG, VMH, KEGG or MetaCyc, so a group may be only a fragment of its pathway.

- H2O + 2-Methylprop-2-enoyl-CoA → (S)-3-Hydroxyisobutyryl-CoA in the cytosol. 3-hydroxyacyl-CoA dehydratase (3-hydroxyisobutyryl-CoA) (mitochondria) (EC 4.2.1.17), no gene assigned.
- H2O + Trans-2-Methylbut-2-enoyl-CoA ⇌ (S)-3-Hydroxy-2-methylbutyryl-CoA in the cytosol. 2 Methylprop 2 enoyl CoA  2 Methylbut 2 enoyl CoA (EC 4.2.1.17), encoded by TFU_RS02945.
- Nicotinamide adenine dinucleotide + (S)-3-Hydroxy-2-methylbutyryl-CoA ⇌ H+ + Nicotinamide adenine dinucleotide - reduced + 2-Methyl-3-acetoacetyl-CoA in the cytosol. 3 hydroxyacyl CoA dehydrogenase  2 Methylacetoacetyl CoA (EC 1.1.1.35), no gene assigned.
- Coenzyme A + 2-Methyl-3-acetoacetyl-CoA → Acetyl-CoA + Propanoyl-CoA in the cytosol. 2-Methylacetyl-CoA thiolase (EC 2.3.1.9), encoded by TFU_RS02175 or TFU_RS07525.

Genes: TFU_RS02945, TFU_RS02175, TFU_RS07525

Subsystem: Valine, leucine and isoleucine degradation